Terpenoid backbone biosynthesis - Jiella pelagia
KEGG pathway jie00900
Organism: Jiella pelagia (Prokaryotes > Bacteria > Alphaproteobacteria > Jiella)
Genes are placed on KEGG's reference pathway by orthology. The organism may not use every step.
Class: Metabolism > Metabolism of terpenoids and polyketides

Terpenoids, also known as isoprenoids, are a large class of natural products consisting of isoprene (C5) units. There are two biosynthetic pathways, the mevalonate pathway and the non-mevalonate pathway or the MEP/DOXP pathway, for the terpenoid building blocks: isopentenyl diphosphate (IPP) and dimethylallyl diphosphate (DMAPP). The action of prenyltransferases then generates higher-order building blocks: geranyl diphosphate (GPP), farsenyl diphosphate (FPP), and geranylgeranyl diphosphate (GGPP), which are the precursors of monoterpenoids (C10), sesquiterpenoids (C15), and diterpenoids (C20), respectively. Condensation of these building blocks gives rise to the precursors of sterols (C30) and carotenoids (C40). The MEP/DOXP pathway is absent in higher animals and fungi, but in green plants the MEP/DOXP and mevalonate pathways co-exist in separate cellular compartments. The MEP/DOXP pathway, operating in the plastids, is responsible for the formation of essential oil monoterpenes and linalyl acetate, some sesquiterpenes, diterpenes, and carotenoids and phytol. The mevalonate pathway, operating in the cytosol, gives rise to triterpenes, sterols, and most sesquiterpenes.

C5 isoprenoid biosynthesis, non-mevalonate pathway (module M00096, partly present):
Step 1: D-Glyceraldehyde 3-phosphate + Pyruvate <=> 1-Deoxy-D-xylulose 5-phosphate. Reaction R05636. No gene is listed for this step.
Step 2: 1-Deoxy-D-xylulose 5-phosphate => 2-C-Methyl-D-erythritol 4-phosphate. Reaction R05688. No gene is listed for this step.
Step 3: 2-C-Methyl-D-erythritol 4-phosphate => 4-(Cytidine 5'-diphospho)-2-C-methyl-D-erythritol. 2-C-Methyl-D-erythritol 4-phosphate + CTP <=> 4-(Cytidine 5'-diphospho)-2-C-methyl-D-erythritol + Diphosphate (R05633, EC 2.7.7.60). Catalysed by 2-C-methyl-D-erythritol 4-phosphate cytidylyltransferase / 2-C-methyl-D-erythritol 2,4-cyclodiphosphate synthase: OH818_25935.
Step 4: 4-(Cytidine 5'-diphospho)-2-C-methyl-D-erythritol => 2-Phospho-4-(cytidine 5'-diphospho)-2-C-methyl-D-erythritol. 4-(Cytidine 5'-diphospho)-2-C-methyl-D-erythritol + ATP <=> 2-Phospho-4-(cytidine 5'-diphospho)-2-C-methyl-D-erythritol + ADP (R05634, EC 2.7.1.148). Catalysed by 4-diphosphocytidyl-2-C-methyl-D-erythritol kinase: OH818_09055.
Step 5: 2-Phospho-4-(cytidine 5'-diphospho)-2-C-methyl-D-erythritol => 2-C-Methyl-D-erythritol 2,4-cyclodiphosphate. 2-Phospho-4-(cytidine 5'-diphospho)-2-C-methyl-D-erythritol <=> 2-C-Methyl-D-erythritol 2,4-cyclodiphosphate + CMP (R05637, EC 4.6.1.12). Catalysed by 2-C-methyl-D-erythritol 4-phosphate cytidylyltransferase / 2-C-methyl-D-erythritol 2,4-cyclodiphosphate synthase: OH818_25935.
Step 6: 2-C-Methyl-D-erythritol 2,4-cyclodiphosphate => 1-Hydroxy-2-methyl-2-butenyl 4-diphosphate. Reaction R08689 or R10859. No gene is listed for this step.
Step 7: 1-Hydroxy-2-methyl-2-butenyl 4-diphosphate => Isopentenyl diphosphate. 1-Hydroxy-2-methyl-2-butenyl 4-diphosphate + 2 Reduced ferredoxin + 2 H+ <=> Isopentenyl diphosphate + 2 Oxidized ferredoxin + H2O (R05884, EC 1.17.7.4). Catalysed by 4-hydroxy-3-methylbut-2-en-1-yl diphosphate reductase: ispH (OH818_14205).
Step 8: Isopentenyl diphosphate <=> Dimethylallyl diphosphate. Reaction R01123. No gene is listed for this step.

C10-C20 isoprenoid biosynthesis, bacteria (module M00364, partly present):
Step 1: Dimethylallyl diphosphate + Isopentenyl diphosphate => Geranyl diphosphate. Dimethylallyl diphosphate + Isopentenyl diphosphate <=> Diphosphate + Geranyl diphosphate (R01658, EC 2.5.1.1). Catalysed by farnesyl diphosphate synthase: OH818_12590.
Step 2: Geranyl diphosphate + Isopentenyl diphosphate => trans,trans-Farnesyl diphosphate. Geranyl diphosphate + Isopentenyl diphosphate <=> Diphosphate + trans,trans-Farnesyl diphosphate (R02003, EC 2.5.1.10). Catalysed by farnesyl diphosphate synthase: OH818_12590.
Step 3: trans,trans-Farnesyl diphosphate + Isopentenyl diphosphate => Geranylgeranyl diphosphate. Reaction R02061. No gene is listed for this step.

Further reactions:
Acetyl-CoA <=> Acetoacetyl-CoA. 2 Acetyl-CoA <=> CoA + Acetoacetyl-CoA (R00238, EC 2.3.1.9). Catalysed by acetyl-CoA C-acetyltransferase: OH818_16290, OH818_20570.
1-Hydroxy-2-methyl-2-butenyl 4-diphosphate => Dimethylallyl diphosphate. Dimethylallyl diphosphate + 2 Oxidized ferredoxin + H2O <=> 1-Hydroxy-2-methyl-2-butenyl 4-diphosphate + 2 Reduced ferredoxin + 2 H+ (R08210, EC 1.17.7.4). Catalysed by 4-hydroxy-3-methylbut-2-en-1-yl diphosphate reductase: ispH.
trans,trans-Farnesyl diphosphate => di-trans,poly-cis-Undecaprenyl diphosphate. trans,trans-Farnesyl diphosphate + 8 Isopentenyl diphosphate <=> di-trans,poly-cis-Undecaprenyl diphosphate + 8 Diphosphate (R06447, EC 2.5.1.31). Catalysed by undecaprenyl diphosphate synthase: OH818_17230.
trans,trans-Farnesyl diphosphate => all-trans-Octaprenyl diphosphate. trans,trans-Farnesyl diphosphate + 5 Isopentenyl diphosphate <=> all-trans-Octaprenyl diphosphate + 5 Diphosphate (R09248, EC 2.5.1.90). Catalysed by octaprenyl-diphosphate synthase: OH818_09045.
Geranylgeranyl diphosphate => Phytyl diphosphate. Geranylgeranyl diphosphate + 3 H+ + 3 NADPH <=> Phytyl diphosphate + 3 NADP+ (R02063, EC 1.3.1.83). Catalysed by geranylgeranyl diphosphate/geranylgeranyl-bacteriochlorophyllide a reductase: OH818_05165.

Compounds on the reference map, across all species:
Pyruvate; Acetyl-CoA; D-Glyceraldehyde 3-phosphate; Isopentenyl diphosphate; Dimethylallyl diphosphate; Acetoacetyl-CoA; Geranyl diphosphate; Geranylgeranyl diphosphate; (S)-3-Hydroxy-3-methylglutaryl-CoA; (R)-Mevalonate; trans,trans-Farnesyl diphosphate; (R)-5-Phosphomevalonate; (2E,6E)-Farnesol; (R)-5-Diphosphomevalonate; all-trans-Hexaprenyl diphosphate; cis-1,4-Polyisoprene; 2-trans,6-trans-Farnesal; all-trans-Nonaprenyl diphosphate; all-trans-Octaprenyl diphosphate; all-trans-Heptaprenyl diphosphate; all-trans-Pentaprenyl diphosphate; Protein C-terminal S-farnesyl-L-cysteine; di-trans,poly-cis-Undecaprenyl diphosphate; Protein C-terminal S-farnesyl-L-cysteine methyl ester; Phytyl diphosphate; ditrans,polycis-Polyprenyl diphosphate; Polyprenol; 2-C-Methyl-D-erythritol 4-phosphate; 4-(Cytidine 5'-diphospho)-2-C-methyl-D-erythritol; 2-Phospho-4-(cytidine 5'-diphospho)-2-C-methyl-D-erythritol; 1-Deoxy-D-xylulose 5-phosphate; 2-C-Methyl-D-erythritol 2,4-cyclodiphosphate; 1-Hydroxy-2-methyl-2-butenyl 4-diphosphate; Isoprene; 2-cis,6-trans-Farnesyl diphosphate; all-trans-Decaprenyl diphosphate; trans,octacis-Decaprenyl diphosphate; Farnesylcysteine; 2-cis,6-cis-Farnesyl diphosphate; tritrans,heptacis-Undecaprenyl diphosphate; trans,polycis-Polyprenyl diphosphate; S-Farnesyl protein; trans,trans-Farnesyl phosphate; Isopentenyl phosphate; (R)-Mevalonate 3-phosphate; (R)-Mevalonate 3,5-bisphosphate; trans-Anhydromevalonate 5-phosphate

Related pathways:
Glycolysis / Gluconeogenesis; Ubiquinone and other terpenoid-quinone biosynthesis; Cysteine and methionine metabolism; Carotenoid biosynthesis
